Phytohormone action > gibberellin > biosynthesis > gibberellin 20-oxidase
Cardamine hirsuta, MapMan bin assignment (PLAZA 5.0)

Identifier: 11.6.1.5
Parent bin: Phytohormone action > gibberellin > biosynthesis

Genes assigned to this bin (5):
- CARHR035770
- CARHR052030
- CARHR205940
- CARHR232830
- CARHR264690
